A KEGG organism pathway
Organism: Gimesia aquarii (Prokaryotes > Bacteria > Planctomycetota > Gimesia)
Derived from the reference map by orthology, which does not show that the pathway is active here.
Only part of this genome's gene assignments is listed here.

[Reactions]
L-Tyrosine <=> 3-(4-Hydroxyphenyl)pyruvate. L-Tyrosine + 2-Oxoglutarate <=> 3-(4-Hydroxyphenyl)pyruvate + L-Glutamate (R00734, EC 2.6.1.9). Catalysed by histidinol-phosphate aminotransferase: hisC (V144x_51180).

The pathway described above: Novobiocin biosynthesis - Gimesia aquarii
KEGG pathway gaw00401
Class: Metabolism > Biosynthesis of other secondary metabolites
